One subsystem of 1389922.10 (emmamglass/ProbioticsAndWomensHealth), a genome-scale metabolic model of Achromobacter mucicolens: 27 reactions and 26 genes.
The model file names no subsystems; reactions are grouped by the subsystem or pathway that their identifiers have in BiGG, VMH, KEGG or MetaCyc, so a group may be only a fragment of its pathway.
Identifiers like ais:BUW96_06320 are KEGG genes, often of other species, which seem to stand in for this genome's matching genes.

reaction | equation | compartment | EC | gene rule | PMID
Phsophatidyl-L-serine carboxy-lyase | H+ + ps_BS <-> CO2 + Phosphatidylethanolamine | cytosol | 4.1.1.65 | ais:BUW96_06320 | -
Phosphatidylethanolamine Ethanolaminephosphohydrolase | Phosphatidylethanolamine + H2O <-> Phosphoethanolamine + 1,2-Diacyl-sn-glycerol + H+ | cytosol | 3.1.4.3 | axy:AXYL_01506 or axy:AXYL_02675 or chiz:HQ393_00500 or achb:DVB37_08110 | -
Phosphatidylglycerol cholinephosphohydrolase | Phosphatidylglycerol + H2O <-> Glycerol-3-phosphate + H+ + 1,2-Diacyl-sn-glycerol | cytosol | 3.1.4.3 | axy:AXYL_01506 or axy:AXYL_02675 or chiz:HQ393_00500 or achb:DVB37_08110 | -
1.1.1.8-RXN | NAD + Glycerol-3-phosphate <-> NADH + H+ + Glycerone-phosphate | cytosol | 1.1.1.8, 1.1.1.94 | ais:BUW96_23725 | -
Glycerol-3-Phosphate Dehydrogenase (Nad(P)+)-(Nadp) | NADP + Glycerol-3-phosphate <-> NADPH + H+ + Glycerone-phosphate | cytosol | 1.1.1.94 | ais:BUW96_23725 | -
RXN-6841 | FAD + Glycerol-3-phosphate <-> Glycerone-phosphate + FADH2 | cytosol | 1.1.5.3, 1.1.99.5 | sacd:HS1genome_1233 or axy:AXYL_03487 or ccl:Clocl_3405 | -
CTP:sn-glycerol-3-phosphate cytidylyltransferase | CTP + Glycerol-3-phosphate <-> CDPglycerol + PPi | cytosol | 2.7.7.39 | - | -
S-Adenosyl-L-methionine:phosphatidylethanolamine N-methyltransferase | S-Adenosyl-L-methionine + Phosphatidylethanolamine <-> Phosphatidyl-N-methylethanolamine + S-Adenosyl-homocysteine + H+ | cytosol | 2.1.1.17 | ais:BUW96_05690 | -
S-Adenosyl-L-Methionine:Phosphatidyl-N-Dimethylethanolamine N-Methyltransferase | Phosphatidyl-N-dimethylethanolamine + S-Adenosyl-L-methionine <-> Lecithin + S-Adenosyl-homocysteine + H+ | cytosol | 2.1.1.71 | ais:BUW96_05690 | -
Phosphatidyl-N-Methylethanolamine N-Methyltransferase | S-Adenosyl-L-methionine + Phosphatidyl-N-methylethanolamine <-> S-Adenosyl-homocysteine + H+ + Phosphatidyl-N-dimethylethanolamine | cytosol | 2.1.1.71 | ais:BUW96_05690 | -
Phosphatidylcholine phosphatidohydrolase | H2O + Lecithin <-> H+ + Choline + 1,2-diacyl-sn-glycerol 3-phosphate | cytosol | 3.1.4.4 | pfg:AB870_00235 | -
Phosphatidylethanolamine phosphatidohydrolase | H2O + Phosphatidylethanolamine <-> H+ + Aminoethanol + 1,2-diacyl-sn-glycerol 3-phosphate | cytosol | 3.1.4.4 | pfg:AB870_00235 | -
CTP:phosphatidate cytidyltransferase | CTP + 1,2-diacyl-sn-glycerol 3-phosphate <-> PPi + CDP-diacylglycerol | cytosol | 2.7.7.41 | ais:BUW96_04100 | -
Cdp-Diacylglycerol:Phosphatidylglycerol 3-Phosphatidyltransferase | CDP-diacylglycerol + Phosphatidylglycerol <-> Cardiolipin + CMP + H+ | cytosol | 2.7.8.- | asw:CVS48_23240 | -
cardiolipin synthase | 2 Phosphatidylglycerol <-> Glycerol + Cardiolipin | cytosol | 2.7.8.- | caba:SBC2_45820 or axy:AXYL_04654 or axy:AXYL_03233 or asw:CVS48_06955 or axy:AXYL_01945 or kuy:FY550_04905 or xph:XppCFBP6546_13635 | -
Phosphatidylcholine 2-acylhydrolase | H2O + Lecithin <-> H+ + 2-Lysolecithin + Fatty acid | cytosol | 3.1.1.4 | dsu:Dsui_1846 | -
2-Lysophosphatidylcholine Acylhydrolase | 2-Lysolecithin + H2O <-> Carboxylic acid + H+ + Glycerophosphocholine | cytosol | 3.1.1.5 | rhg:EXZ61_03770 | -
L-2-Lysophosphatidylethanolamine aldehydohydrolase | L-1-Lysophosphatidylethanolamine + H2O <-> Carboxylic acid + H+ + Glycerophosphoethanolamine | cytosol | 3.1.1.5 | rhg:EXZ61_03770 | -
1-Acyl-sn-glycero-3-phosphoethanolamine aldehydohydrolase | L-2-Lysophosphatidylethanolamine + H2O <-> Carboxylic acid + H+ + Glycerophosphoethanolamine | cytosol | 3.1.1.5 | rhg:EXZ61_03770 | -
Phosphatidylserine 1-acylhydrolase | H2O + ps_BS <-> 2-Acyl-sn-glycero-3-phosphoserine + Carboxylic acid + H+ | cytosol | 3.1.1.32 | dsu:Dsui_1846 | -
Phosphatidylethanolamine 2-acylhydrolase | H2O + Phosphatidylethanolamine <-> L-2-Lysophosphatidylethanolamine + Carboxylic acid + H+ | cytosol | 3.1.1.4 | dsu:Dsui_1846 | -
Phosphatidylethanolamine 1-acylhydrolase | H2O + Phosphatidylethanolamine <-> Carboxylic acid + H+ + L-1-Lysophosphatidylethanolamine | cytosol | 3.1.1.32 | dsu:Dsui_1846 | -
Glycerophosphodiester phosphodiesterase (Glycerophosphoethanolamine) | Glycerophosphoethanolamine + H2O -> Aminoethanol + H+ + Glycerol-3-phosphate | cytosol | 3.1.4.2, 3.1.4.46 | ais:BUW96_06985 | -
Sn-Glycero-3-Phosphocholine Glycerophosphohydrolase | Glycerophosphocholine + H2O -> Choline + H+ + Glycerol-3-phosphate | cytosol | 3.1.4.2, 3.1.4.46 | ais:BUW96_06985 | -
2-Acyl-sn-glycero-3-phosphocholine acylhydrolase | 3-Lysolecithin + H2O <-> H+ + Glycerophosphocholine + Fatty acid | cytosol | 3.1.1.5 | rhg:EXZ61_03770 | -
Phosphatidylcholine 1-acylhydrolase | H2O + Lecithin <-> H+ + 3-Lysolecithin + Fatty acid | cytosol | 3.1.1.32 | dsu:Dsui_1846 | -
Phosphatidylglycerophosphate phosphohydrolase | Phosphatidylglycerophosphate + H2O <-> Phosphate + Phosphatidylglycerol | cytosol | 3.1.3.27 | bme:BMEII1103 or ais:BUW96_23465 or axy:AXYL_05559 | -

Subsystem: Glycerophospholipid metabolism